One subsystem of EMBL GEMs Methylomonas koyamae R 45383, a genome-scale metabolic model of Methylomonas koyamae R 45383: 5 reactions and 5 genes.
The model file names no subsystems; reactions are grouped by the subsystem or pathway that their identifiers have in BiGG, VMH, KEGG or MetaCyc, so a group may be only a fragment of its pathway.

1. Malate synthase, EC 2.3.3.9
   Acetyl-CoA + Glyoxylate + H2O → CoA + H+ + L-Malate  (cytosol)

2. Malic enzyme (NAD), EC 1.1.1.39
   L-Malate + NAD+ → CO2 + NADH + Pyruvate  (cytosol)
   Genes: WP_064027422.1

3. Inorganic diphosphatase, EC 3.6.1.1
   H2O + Diphosphate → H+ + 2 Phosphate  (cytosol)
   Genes: WP_064028707.1 or WP_064028882.1 or WP_064031479.1

4. Inorganic triphosphatase, EC 3.6.1.25
   H2O + Inorganic triphosphate → H+ + Phosphate + Diphosphate  (cytosol)
   Genes: WP_064028707.1 or WP_064028882.1

5. Phosphoenolpyruvate carboxylase, EC 4.1.1.31
   CO2 + H2O + Phosphoenolpyruvate → H+ + Oxaloacetate + Phosphate  (cytosol)
   Genes: WP_064024549.1

Genes: WP_064027422.1, WP_064028707.1, WP_064028882.1, WP_064031479.1, WP_064024549.1

Subsystem: Anaplerotic Reactions